cis-genanyl-CoA degradation in Chrysoparadoxa australica
Subsystem of phaeogem Chrysoparadoxa australica, a genome-scale metabolic model of Chrysoparadoxa australica. It holds 3 reactions and 14 genes.

- CoA + acetate + ATP <=> acetyl-CoA + diphosphate + AMP in the cytosol. Acetate:CoA ligase (AMP-forming), encoded by (C_australica_Contig_6_5_2) or (C_australica_Contig_815_2_2) or (C_australica_Contig_1348_1_5) or (C_australica_Contig_2337_3_1) or (C_australica_Contig_21416_1_1) or (C_australica_Contig_17010_1_1) or (C_australica_Contig_18457_1_1) or (C_australica_Contig_14732_1_1 and C_australica_Contig_8845_1_1 and C_australica_Contig_4787_2_1) or (C_australica_Contig_5035_2_1) or (C_australica_Contig_15309_1_1).
- cis-geranyl-CoA + hydrogencarbonate + ATP => 3-(4-methylpent-3-en-1-yl)-pent-2-enedioyl-CoA + phosphate + ADP + H+ in the cytosol. geranoyl coenzyme A carboxylase, encoded by C_australica_Contig_7949_1_1.
- 3-(4-methylpent-3-en-1-yl)-pent-2-enedioyl-CoA + H2O => 3-hydroxy-3-(4-methylpent-3-en-1-yl)glutaryl-CoA in the cytosol. 3-(4-Methylpent-3-en-1-yl)-pent-2-enedioyl-CoA hydro-lyase, encoded by C_australica_Contig_4369_1_1.